EMBL GEMs Moorella thermoacetica ATCC 39073: Tyrosine metabolism
Organism: Moorella thermoacetica ATCC 39073
3 reactions and 2 genes.
The model file names no subsystems; reactions are grouped by the subsystem or pathway that their identifiers have in BiGG, VMH, KEGG or MetaCyc, so a group may be only a fragment of its pathway.

1. 5 carboxymethyl 2 hydroxymuconate delta isomerase, EC 5.3.3.10
   5-Carboxymethyl-2-hydroxymuconate -> 5-Carboxy-2-oxohept-3-enedioate  (cytosol)

2. 2-hydroxyhepta-2,4-diene-1,7-dioate isomerase
   2-Hydroxyhepta-2-4-dienedioate <-> 2-Oxohept-3-ene-1,7-dioate  (cytosol)
   Genes: YP_430344.1

3. 2-oxo-hept-3-ene-1,7-dioate hydratase, EC 4.2.1.-
   H2O + 2-Oxohept-3-ene-1,7-dioate -> 2,4-Dihydroxyhept-2-enedioate  (cytosol)
   Genes: YP_430621.1